Organism: Schizosaccharomyces japonicus yFS275. Proteins placed by automatic annotation (unreviewed entries).

Other members. Genes: met8 (SJAG_01786, B6JYW5)

Pathway: siroheme biosynthesis (porphyrin-containing compound metabolism) in Schizosaccharomyces japonicus yFS275.
